L-tyrosine biosynthesis II

Organism: Solanum tuberosum
Source: PotatoCyc table of 20230103 (computationally predicted pathway/genome database)

Identifier: PWY-3461
Synonyms: pretyrosine pathway
Pathway class: L-tyrosine Biosynthesis
Part of: superpathway of L-phenylalanine and L-tyrosine biosynthesis
Linked pathways: chorismate -> chorismate biosynthesis I
Evidence in the reference record: computational

Summary (from the reference record of this pathway):
The three aromatic amino acids, tryptophan, tyrosine, and phenylalanine, derived from the common precursor chorismate, are not only constituents of proteins but also precursors of many secondary metabolites found in plants. There are two possible routes to synthesize tyrosine from the intermediate prephenate: via arogenate by the activity of prephenate aminotransferase or via p-hydroxyphenylpyruvate by the activity of prephenate dehydrogenase. The p-hydroxyphenylpyruvate route has been confirmed in many microorganisms including E.coli and yeast. However, compiling evidence suggests that many plants employ the arogenate route. The alternative p-hydroxyphenylpyruvate route cannot be completely ruled out for plants based on the facts: 1) early studies detected prephenate dehydrogenase activity in mung bean shoots[PMID 4379953], 2) the Arabidopsis arogenate dehydrogenase TyrAAT2 presents a weak prephenate dehydrogenase activity[PMID 12354106], even though the high Km for prephenate and low specific activity of prephenate dehydrogenase reaction indicates the reaction is unlikely physiologically significant. The two alternative routes have been reported co-exist in many other microorganisms. Arogenate is the branch-point and the immediate precursor for the synthesis of both tyrosine and phenylalanine. Arogenate dehydrogenase is the key enzyme channeling arogenate towards tyrosine synthesis. Its activity is strongly feedback inhibited by tyrosine. The Arabidopsis arogenate dehydrogenase is strictly NADP-dependent, whereas the maize enzyme is strictly NAD-dependent[PMID 12354106].

Steps:
1. chorismate => prephenate (EC 5.4.99.5; CHORISMATEMUT-RXN)
   enzyme: chorismate mutase, encoded by Soltu.DM.02G031330, Soltu.DM.11G010000
2. prephenate + L-aspartate <=> L-arogenate + oxaloacetate (EC 2.6.1.78; PREPHENATE-ASP-TRANSAMINE-RXN)
   no enzyme is linked to this step in the database
3. prephenate + L-glutamate <=> L-arogenate + 2-oxoglutarate (EC 2.6.1.79; PREPHENATE-TRANSAMINE-RXN)
   no enzyme is linked to this step in the database
   follows step 1
4. L-arogenate + NADP+ => L-tyrosine + CO2 + NADPH (EC 1.3.1.78; RXN-5682)
   enzyme: arogenate dehydrogenase, encoded by Soltu.DM.06G010410, Soltu.DM.07G002960
   follows step 2

Genes (4): Soltu.DM.02G031330, Soltu.DM.11G010000, Soltu.DM.06G010410, Soltu.DM.07G002960
